GDP-alpha-D-mannose biosynthesis in Marinobacter antarcticus

Class: Nucleotide-sugar biosynthesis. Proteins placed by automatic annotation (unreviewed entries).

Sub-pathway: GDP-alpha-D-mannose from alpha-D-mannose 1-phosphate (GTP route)
Step 1 of 1: mannose-1-phosphate guanylyltransferase (EC 2.7.7.13); mannose-6-phosphate isomerase (EC 5.3.1.8). Genes: SAMN05216369_3415 (A0A1M6VZ54)
  alpha-D-mannose 1-phosphate + GTP + H(+) = GDP-alpha-D-mannose + diphosphate [RHEA:15229]
  D-mannose 6-phosphate = D-fructose 6-phosphate [RHEA:12356]
